Carbohydrate-active enzymes of one genome, by CAZy family (locus or protein name [GenBank protein]).
Glycoside Hydrolases (GH) in 2 proteins; GlycosylTransferases (GT) in 2 proteins

GH24 (2): T4Tp148 (5) [ADJ39865.1]; T4Tp126 (E) [ADJ39843.1]
GT63 (1): T4Tp043 (B-gT) [ADJ39760.1]
GT72 (1): T4Tp060 (A-gT) [ADJ39777.1]

This is Enterobacteria phage T4T.